Glycerolipid metabolism - Candidatus Accumulibacter phosphatis
KEGG pathway app00561
Organism: Candidatus Accumulibacter phosphatis (Prokaryotes > Bacteria > Betaproteobacteria > Accumulibacter)
Derived from the reference map by orthology, which does not show that the pathway is active here.
Class: Metabolism > Lipid metabolism

Reactions
* sn-Glycerol 3-phosphate => 1-Acyl-sn-glycerol 3-phosphate. sn-Glycerol 3-phosphate + Acyl-CoA <=> 1-Acyl-sn-glycerol 3-phosphate + CoA (R00851, EC 2.3.1.15). Catalysed by glycerol-3-phosphate O-acyltransferase: CAP2UW1_0016.
* 1-Acyl-sn-glycerol 3-phosphate => Phosphatidate. Phosphatidate + CoA <=> 1-Acyl-sn-glycerol 3-phosphate + Acyl-CoA (R02241, EC 2.3.1.51). Catalysed by 1-acyl-sn-glycerol-3-phosphate acyltransferase: CAP2UW1_3702.
* 1,2-Diacyl-sn-glycerol => Triacylglycerol. Triacylglycerol + CoA <=> 1,2-Diacyl-sn-glycerol + Acyl-CoA (R02251, EC 2.3.1.20). Catalysed by wax synthase / diacylglycerol O-acyltransferase: CAP2UW1_1601, CAP2UW1_3130, CAP2UW1_3343.
* Glycerol => sn-Glycerol 3-phosphate. ATP + Glycerol <=> ADP + sn-Glycerol 3-phosphate (R00847, EC 2.7.1.30). Catalysed by glycerol kinase: CAP2UW1_2336.
* Acyl phosphate + sn-Glycerol 3-phosphate => 1-Acyl-sn-glycerol 3-phosphate. Acyl phosphate + sn-Glycerol 3-phosphate <=> 1-Acyl-sn-glycerol 3-phosphate + Orthophosphate (R12241, EC 2.3.1.275). Catalysed by acyl phosphate:glycerol-3-phosphate acyltransferase: CAP2UW1_0590.
* 1,2-Diacyl-sn-glycerol => Phosphatidate. ATP + 1,2-Diacyl-sn-glycerol <=> ADP + Phosphatidate (R02240, EC 2.7.1.107). Catalysed by diacylglycerol kinase (ATP): CAP2UW1_4016.
* D-Glycerate => 2-Phospho-D-glycerate. D-Glycerate + ATP <=> 2-Phospho-D-glycerate + ADP (R08572, EC 2.7.1.165). Catalysed by glycerate 2-kinase: CAP2UW1_2071.
* Acyl-[acyl-carrier protein] => Acyl phosphate. Acyl-[acyl-carrier protein] + Orthophosphate <=> Acyl phosphate + Acyl-carrier protein (R12240, EC 2.3.1.274). Catalysed by phosphate acyltransferase: CAP2UW1_1535.

Compounds on the reference map, across all species
UDP-glucose; Acyl-CoA; sn-Glycerol 3-phosphate; D-Glucose 1-phosphate; Glycerone phosphate; Glycerol; Fatty acid; Acyl-[acyl-carrier protein]; Glycerone; 3-Phospho-D-glycerate; D-Glycerate; Phosphatidate; Triacylglycerol; D-Glyceraldehyde; 2-Phospho-D-glycerate; 1,2-Diacyl-sn-glycerol; 1-Acyl-sn-glycerol 3-phosphate; 3-Hydroxypropanal; 1-Acylglycerol; Acyl phosphate; Propane-1,3-diol; 1,2-Diacyl-3-beta-D-galactosyl-sn-glycerol; 3-D-Glucosyl-1,2-diacylglycerol; 2-Acyl-3-O-(beta-D-galactosyl)-sn-glycerol; 1,2-Diacyl-3-[3-(alpha-D-N-acetylneuraminyl)-beta-D-galactosyl]-sn-glycerol; 3-beta-D-Galactosyl-sn-glycerol; Digalactosyl-diacylglycerol; Acyl1-monogalactosyl-diacylglycerol; Diglucosyldiacylglycerol; Glycerophosphoglycoglycerolipid; Lipoteichoic acid; 1,2-Diacyl-3-alpha-D-glucosyl-sn-glycerol; alpha-Kojibiosyldiacylglycerol; UDP-6-sulfoquinovose; Sulfoquinovosyldiacylglycerol; Glycerophosphoglycoglycerolipid; Lipoteichoic acid; 1,2-Diacyl-3-O-[beta-D-galactosyl-(1->6)-beta-D-galactosyl]-sn-glycerol

Related pathways
* Glycolysis / Gluconeogenesis; Fatty acid degradation; Glycerophospholipid metabolism
